IMP biosynthesis via salvage pathway in Paenibacillus protaetiae

Class: Purine metabolism. Proteins placed by automatic annotation (unreviewed entries).

Sub-pathway: IMP from hypoxanthine
Step 1 of 1: hypoxanthine phosphoribosyltransferase (EC 2.4.2.8). Genes: hpt (ET464_14565, A0A4P6F035)
  IMP + diphosphate = hypoxanthine + 5-phospho-alpha-D-ribose 1-diphosphate [RHEA:17973]
  GMP + diphosphate = guanine + 5-phospho-alpha-D-ribose 1-diphosphate [RHEA:25424]
